Organism: Bradyrhizobium nanningense. Proteins placed by automatic annotation (unreviewed entries).

Sub-pathway: dUMP from dCTP (dUTP route)
Step 2 of 2: dUTP diphosphatase (EC 3.6.1.23). Genes: dut (XH99_28390, A0A4Q0RZZ5)
  dUTP + H2O = dUMP + diphosphate + H(+) [RHEA:10248]

Pathway: dUMP biosynthesis (pyrimidine metabolism) in Bradyrhizobium nanningense.
